Protoporphyrin-IX biosynthesis in Anaerosolibacter carboniphilus

Class: Porphyrin-containing compound metabolism. Proteins placed by automatic annotation (unreviewed entries).

Sub-pathway: 5-aminolevulinate from L-glutamyl-tRNA(Glu)
Step 1 of 2: glutamyl-tRNA reductase (EC 1.2.1.70). Genes: hemA (HNQ80_000677, A0A841KL66)
  (S)-4-amino-5-oxopentanoate + tRNA(Glu) + NADP(+) = L-glutamyl-tRNA(Glu) + NADPH + H(+) [RHEA:12344]
Step 2 of 2: glutamate-1-semialdehyde 2,1-aminomutase (EC 5.4.3.8). Genes: hemL (HNQ80_000670, A0A841KMB8), hemL (HNQ80_004564, A0A841L2K0)
  (S)-4-amino-5-oxopentanoate = 5-aminolevulinate [RHEA:14265]

Sub-pathway: coproporphyrinogen-III from 5-aminolevulinate
Step 1 of 4: porphobilinogen synthase (EC 4.2.1.24). Genes: HNQ80_000671 (A0A841KR25)
  2 5-aminolevulinate = porphobilinogen + 2 H2O + H(+) [RHEA:24064]
